Taurine and hypotaurine metabolism - Anaeromyxobacter oryzae
KEGG pathway aory00430
Organism: Anaeromyxobacter oryzae (Prokaryotes > Bacteria > Myxococcota > Anaeromyxobacter)
Derived from the reference map by orthology, which does not show that the pathway is active here.
Class: Metabolism > Metabolism of other amino acids

[Phosphate acetyltransferase-acetate kinase pathway, acetyl-CoA => acetate (module M00579, complete in this genome)]
1. Acetyl-CoA <=> Acetyl phosphate. Acetyl-CoA + Orthophosphate <=> CoA + Acetyl phosphate (R00230, EC 2.3.1.8). Catalysed by phosphate acetyltransferase: pta (AMOR_02490).
2. Acetyl phosphate <=> Acetate. ATP + Acetate <=> ADP + Acetyl phosphate (R00315, EC 2.7.2.1). Catalysed by acetate kinase: ackA_1 (AMOR_02500), ackA_2 (AMOR_19660).

[Further reactions]
  2-Oxoglutarate + Taurine => L-Glutamate + Sulfoacetaldehyde. Taurine + 2-Oxoglutarate <=> Sulfoacetaldehyde + L-Glutamate (R01684, EC 2.6.1.55). Catalysed by taurine---2-oxoglutarate transaminase: AMOR_14790.
  L-Glutamate => 2-Oxoglutarate. L-Glutamate + NAD+ + H2O <=> 2-Oxoglutarate + Ammonia + NADH + H+ (R00243, EC 1.4.1.2). Catalysed by glutamate dehydrogenase: AMOR_14780.
  Taurine => 5-L-Glutamyl-taurine. (5-L-Glutamyl)-peptide + Taurine <=> Peptide + 5-L-Glutamyl-taurine (R01687, EC 2.3.2.2). Catalysed by gamma-glutamyltranspeptidase / glutathione hydrolase: AMOR_30620.
  L-Alanine <=> Pyruvate. L-Alanine + NAD+ + H2O <=> Pyruvate + Ammonia + NADH + H+ (R00396, EC 1.4.1.1). Catalysed by alanine dehydrogenase: ald (AMOR_43190).

[Modules complete in this genome]
  Phosphate acetyltransferase-acetate kinase pathway, acetyl-CoA => acetate (M00579)
